# Exopolysaccharide biosynthesis - Halohasta litchfieldiae
KEGG pathway hae00543
Organism: Halohasta litchfieldiae (Prokaryotes > Archaea > Methanobacteriota > Halohasta)
Genes are placed on KEGG's reference pathway by orthology. The organism may not use every step.
Only part of this genome's gene assignments is listed here.
Class: Metabolism > Glycan biosynthesis and metabolism

## Genes
* halTADL_1823: serine O-acetyltransferase [K00640; EC 2.3.1.30]
